Methionine biosynthesis in Parashewanella tropica MEBiC05444

Genome GCF_004358445.1 (Gammaproteobacteria); 6 of 10 orthologous groups present.

- ThrA, Homoserine dehydrogenase (COG0460; EC 1.1.1.3): E2H97_RS00730 (WP_133405346.1, 818 aa), E2H97_RS07900 (WP_218938241.1, 834 aa)
- MetC, Cystathionine gamma-synthase (COG0626; EC 2.5.1.48): E2H97_RS03165 (WP_133405786.1, 406 aa), E2H97_RS06385 (WP_133406363.1, 386 aa), E2H97_RS06865 (WP_133406453.1, 392 aa)
- MET2, Homoserine O-acetyltransferase (COG2021; EC 2.3.1.31): E2H97_RS03170 (WP_170308237.1, 339 aa)
- MET17, O-acetylhomoserine sulfhydrylase (COG2873; EC 2.5.1.49): E2H97_RS10385 (WP_133407071.1, 423 aa)
- MetE, Methionine synthase II (cobalamin-independent) (COG0620; EC 2.1.1.14): E2H97_RS18405 (WP_133408464.1, 342 aa)
- MetK, S-adenosylmethionine synthetase (COG0192; EC 2.5.1.6): E2H97_RS02840 (WP_133405727.1, 383 aa)
Not found in this genome: MetA (COG1897), MetH1 (COG0646), MetH2 (COG1410), MetK2 (COG1812)
